Organism: Ketobacter alkanivorans GI5, genome GCF_002863865.1 (Gammaproteobacteria); 4 of 4 orthologous groups of one pathway present.

- SerA, Phosphoglycerate dehydrogenase (COG0111; EC 1.1.1.95): Kalk_RS02710 (WP_158643275.1, 385 aa), Kalk_RS11005 (WP_101894297.1, 394 aa), Kalk_RS13385 (WP_101894730.1, 409 aa)
- SerC, Phosphoserine aminotransferase (COG1932; EC 2.6.1.52): Kalk_RS03690 (WP_101892913.1, 359 aa), Kalk_RS11010 (WP_101894298.1, 371 aa)
- SerB, Phosphoserine phosphatase (COG0560; EC 3.1.3.3): Kalk_RS01275 (WP_101892486.1, 205 aa), Kalk_RS02795 (WP_101892755.1, 338 aa), Kalk_RS10720 (WP_101894244.1, 225 aa), Kalk_RS13655 (WP_101894775.1, 218 aa), Kalk_RS14685 (WP_199767926.1, 411 aa)
- GlyA, Glycine/serine hydroxymethyltransferase (COG0112; EC 2.1.2.1): Kalk_RS15140 (WP_101895046.1, 418 aa)

Pathway or system: Serine biosynthesis.
